One subsystem of EMBL GEMs Skermanella aerolata KACC 11604 5416T 32, a genome-scale metabolic model of Skermanella aerolata KACC 11604 5416T 32: 3 reactions and 5 genes.
The model file names no subsystems; reactions are grouped by the subsystem or pathway that their identifiers have in BiGG, VMH, KEGG or MetaCyc, so a group may be only a fragment of its pathway.

- 2 Glyoxylate + H+ => 2-Hydroxy-3-oxopropanoate + CO2 in the cytosol. Glyoxalate carboligase (EC 4.1.1.47), encoded by WP_044435310.1.
- Glyoxylate + H+ + NADH => Glycolate + NAD+ in the cytosol. Glycolate dehydrogenase (NAD) (EC 1.1.1.79), encoded by WP_044426259.1 or WP_044428689.1 or WP_044431650.1 or WP_044434492.1.
- Glyoxylate + H+ + NADPH => Glycolate + NADP+ in the cytosol. Glycolate dehydrogenase (NADP) (EC 1.1.1.79), encoded by WP_044426259.1 or WP_044428689.1 or WP_044431650.1.

Subsystem: Glyoxylate Metabolism